One CAZy family.
Activities in Family: Modules of approx. 150 residues appended to the C-terminus of GH5 and GH26 enzymes. So far found exclusively in Ruminococcal enzymes. The R. flavefaciens module has been shown to bind decorated β-1,4-glucans with a preference for xyloglucan.

Name of this entry: Carbohydrate-Binding Module family CBM78.